Tricarboxylic acid cycle in Hyperthermus butylicus DSM 5456

Class: Carbohydrate metabolism. Proteins placed by automatic annotation (unreviewed entries).

Sub-pathway: succinate from succinyl-CoA (ligase route)
Step 1 of 1: succinate--CoA ligase (ADP-forming) (EC 6.2.1.5); succinate--CoA ligase (GDP-forming) (EC 6.2.1.4). Genes: sucD (Hbut_0202, A2BJB3), sucC (Hbut_0203, A2BJB4)
  succinate + ATP + CoA = succinyl-CoA + ADP + phosphate [RHEA:17661]
  GTP + succinate + CoA = succinyl-CoA + GDP + phosphate [RHEA:22120]
